Organism: Globisporangium ultimum DAOM BR144. Proteins placed by automatic annotation (unreviewed entries).

Sub-pathway: 2-oxobutanoate from L-threonine
Step 1 of 1: threonine ammonia-lyase (EC 4.3.1.19). Genes: PYU1_G011505 (K3X2T2), PYU1_G014584 (K3XBL6)
  L-threonine = 2-oxobutanoate + NH4(+) [RHEA:22108]

Sub-pathway: L-isoleucine from 2-oxobutanoate
Step 1 of 4: acetolactate synthase (EC 2.2.1.6). Genes: PYU1_G004360 (K3WHC8)
  2 pyruvate + H(+) = (2S)-2-acetolactate + CO2 [RHEA:25249]
Step 3 of 4: dihydroxy-acid dehydratase (EC 4.2.1.9). Genes: PYU1_G005920 (K3WLU0)
  (2R)-2,3-dihydroxy-3-methylbutanoate = 3-methyl-2-oxobutanoate + H2O [RHEA:24809]
  (2R,3R)-2,3-dihydroxy-3-methylpentanoate = (S)-3-methyl-2-oxopentanoate + H2O [RHEA:27694]

Not placed at a step:
Other members. Genes: PYU1_G000792 (K3W751), PYU1_G008560 (K3WUC9)

Pathway: L-isoleucine biosynthesis (amino-acid biosynthesis) in Globisporangium ultimum DAOM BR144.
